MapMan bin: Secondary metabolism > betaines > glycinebetaine biosynthesis
Species: Vanilla planifolia
Database: MapMan bin assignment (PLAZA 5.0)
Identifier: 9.3.1
Parent bin: Secondary metabolism > betaines
Child terms with annotated genes: Secondary metabolism > betaines > glycinebetaine biosynthesis > choline monooxygenase (1); Secondary metabolism > betaines > glycinebetaine biosynthesis > betaine-aldehyde dehydrogenase (1)

Secondary metabolism > betaines > glycinebetaine biosynthesis > choline monooxygenase (1):
HPP92_010297

Secondary metabolism > betaines > glycinebetaine biosynthesis > betaine-aldehyde dehydrogenase (1):
HPP92_010830
